FAD biosynthesis in Quadrisphaera setariae

Class: Cofactor biosynthesis. Proteins placed by automatic annotation (unreviewed entries).

Sub-pathway: FAD from FMN
Step 1 of 1: FAD synthase (EC 2.7.7.2); riboflavin kinase (EC 2.7.1.26). Genes: FMM08_13390 (A0A5C8ZF21)
  FMN + ATP + H(+) = FAD + diphosphate [RHEA:17237]
  riboflavin + ATP = FMN + ADP + H(+) [RHEA:14357]
